Phytoene biosynthesis in Jaminaea rosea

Class: Carotenoid biosynthesis. Proteins placed by automatic annotation (unreviewed entries).

Sub-pathway: all-trans-phytoene from geranylgeranyl diphosphate
Step 1 of 1: 15-cis-phytoene synthase (EC 2.5.1.32); lycopene beta-cyclase (EC 5.5.1.19). Genes: BDZ90DRAFT_41653 (A0A316UQI8)
  2 (2E,6E,10E)-geranylgeranyl diphosphate = 15-cis-phytoene + 2 diphosphate [RHEA:34475]
  all-trans-lycopene = gamma-carotene [RHEA:32219]
  gamma-carotene = all-trans-beta-carotene [RHEA:32239]
